Central Metabolism in Rhodonellum psychrophilum GCM71 DSM 17998
Subsystem of EMBL GEMs Rhodonellum psychrophilum GCM71 DSM 17998, a genome-scale metabolic model of Rhodonellum psychrophilum GCM71 DSM 17998. It holds 4 reactions and 10 genes.
The model file names no subsystems; reactions are grouped by the subsystem or pathway that their identifiers have in BiGG, VMH, KEGG or MetaCyc, so a group may be only a fragment of its pathway.

1. Glycerol-3-phosphate dehydrogenase (FAD), EC 1.1.99.5
   FAD + Glycerol 3-phosphate -> Dihydroxyacetone phosphate + FADH2  (cytosol)
   Genes: WP_019596805.1

2. Inositol 2-dehydrogenase, EC 1.1.1.18
   Myo-Inositol + NAD+ -> H+ + NADH + 2-Inosose  (cytosol)
   Genes: WP_019596155.1 or WP_019596538.1 or WP_019598387.1 or WP_026333762.1

3. 3-oxoacid CoA-transferase (Succinyl-CoA: acetoacetate), EC 2.8.3.5
   Acetoacetate + Succinyl-CoA -> Acetoacetyl-CoA + Succinate  (cytosol)
   Genes: WP_019596935.1 or WP_019596936.1 or (WP_019596935.1 and WP_019596936.1)

4. Fumarate reductase / succinate dehydrogenase (irreversible) (periplasmic, membrane potential dissipating)
   Menaquinone 8 [cytosol] + Succinate [cytosol] + 2 H+ [periplasm] -> Fumarate [cytosol] + 2 H+ [cytosol] + Menaquinol 8 [cytosol]
   Genes: WP_019600448.1 and WP_019600449.1 and WP_026333895.1

Genes: WP_019600448.1, WP_019600449.1, WP_026333895.1, WP_019596805.1, WP_019596155.1, WP_019596538.1, WP_019598387.1, WP_026333762.1, WP_019596935.1, WP_019596936.1